# Linoleic acid metabolism - Lonchura striata (white-rumped munia)
KEGG pathway lsr00591
Organism: Lonchura striata (white-rumped munia) (Eukaryotes > Animals > Birds > Passeriformes)
Derived from the reference map by orthology, which does not show that the pathway is active here.
Class: Metabolism > Lipid metabolism

Reactions:
  Phosphatidylcholine => Linoleate. Phosphatidylcholine + H2O <=> 1-Acyl-sn-glycero-3-phosphocholine + Linoleate (R07064, EC 3.1.1.4). Catalysed by secretory phospholipase A2: PLA2G12A (110467996), 110472281, 110472282, 110472283, PLA2G3 (110473859), PLA2G10 (110474530), PLA2G12B (110477783), 110480792, PLA2G1B (110481296), PROCA1 (110481975); phospholipase B1, membrane-associated: PLB1 (110483075); cytosolic phospholipase A2: PLA2G4A (110467822), PLA2G4B (110472112), 110472153, 110472154, 110472155, 110472156, 110472157, 110472158, 110472159, 110472160; calcium-independent phospholipase A2: PLA2G6 (110483821).
  Linoleate => 9(10)-EpOME. Linoleate + Oxygen + NADPH + H+ <=> 9(10)-EpOME + NADP+ + H2O (R07055, EC 1.14.14.1). Catalysed by cytochrome P450 family 2 subfamily C: 110475152, 110480306; cytochrome P450 family 2 subfamily J: 110477035, 110477061; cytochrome P450 family 3 subfamily A: 110481576, 110481678.
  Linoleate => 12(13)-EpOME. Linoleate + Oxygen + NADPH + H+ <=> 12(13)-EpOME + NADP+ + H2O (R07056, EC 1.14.14.1). Catalysed by cytochrome P450 family 2 subfamily C: 110475152, 110480306; cytochrome P450 family 2 subfamily J: 110477035, 110477061; cytochrome P450 family 3 subfamily A: 110481576, 110481678.
